A KEGG organism pathway
Organism: Pantoea eucalypti (Prokaryotes > Bacteria > Enterobacteria > Pantoea)
The steps and any description are KEGG's general ones. This genome's genes are matched to them by orthology.

Reactions
5-Fluoromuconolactone => 2-Maleylacetate. 5-Fluoromuconolactone + H2O <=> 2-Maleylacetate + Hydrofluoric acid (R08120, EC 3.1.1.45). Catalysed by carboxymethylenebutenolidase: EE896_18185.
4-Fluoromuconolactone => 2-Maleylacetate. 4-Fluoromuconolactone + H2O <=> 2-Maleylacetate + Hydrofluoric acid (R08121, EC 3.1.1.45). Catalysed by carboxymethylenebutenolidase: EE896_18185.

The pathway described above: Fluorobenzoate degradation - Pantoea eucalypti
KEGG pathway pey00364
Class: Metabolism > Xenobiotics biodegradation and metabolism
